Organism: Anaerotruncus massiliensis (ex Liu et al. 2021). Proteins placed by automatic annotation (unreviewed entries).

Sub-pathway: FMN from riboflavin (ATP route)
Step 1 of 1: riboflavin kinase (EC 2.7.1.26); FAD synthase (EC 2.7.7.2). Genes: ribF (D4A47_11840, A0A498CJM8)
  riboflavin + ATP = FMN + ADP + H(+) [RHEA:14357]
  FMN + ATP + H(+) = FAD + diphosphate [RHEA:17237]

Pathway: FMN biosynthesis (cofactor biosynthesis) in Anaerotruncus massiliensis (ex Liu et al. 2021).
